# Vesicle trafficking > anterograde trafficking > Coat protein II (COPII) coatomer machinery > coat protein recruiting > small GTPase (Sar1)

Organism: Solanum lycopersicum
Source: MapMan bin assignment (MapMan store resource 539)

Genes assigned to this bin (4):
LOC101244805, LOC101244997, LOC101267027, SAR2

Identifier: 22.1.1.2.1
Parent bin: Vesicle trafficking > anterograde trafficking > Coat protein II (COPII) coatomer machinery > coat protein recruiting
